Organism: Mangrovihabitans endophyticus. Proteins placed by automatic annotation (unreviewed entries).

Other members. Genes: rfbB (GCM10012284_14150, A0A8J3FMR1), GCM10012284_29810 (A0A8J3FNK6)

Pathway: UDP-alpha-D-xylose biosynthesis (nucleotide-sugar biosynthesis) in Mangrovihabitans endophyticus.
